Gluconeogenesis in Helicobacter magdeburgensis

Class: Carbohydrate biosynthesis. Proteins placed by automatic annotation (unreviewed entries).

Member: pyruvate, water dikinase (EC 2.7.9.2). Genes: ppsA (LS74_005465, A0A4U8T054)
  pyruvate + ATP + H2O = phosphoenolpyruvate + AMP + phosphate + 2 H(+) [RHEA:11364]
Member: triose-phosphate isomerase (EC 5.3.1.1). Genes: tpiA (LS74_009865, A0A4U8SY85)
  D-glyceraldehyde 3-phosphate = dihydroxyacetone phosphate [RHEA:18585]
